DUMP biosynthesis in Baryphthengus martii

Class: Pyrimidine metabolism. Proteins placed by automatic annotation (unreviewed entries).

Sub-pathway: dUMP from dCTP (dUTP route)
Step 2 of 2: dUTP diphosphatase (EC 3.6.1.23). Genes: Dut (BARMAR_R08989, A0A7K9E6P8)
  dUTP + H2O = dUMP + diphosphate + H(+) [RHEA:10248]
